MapMan bin: External stimuli response > light > UV-A/blue light > cryptochrome-mediated photoperception
Species: Galdieria sulphuraria
Database: MapMan bin assignment (Mercator4 X4, Ensembl Plants 39)
Identifier: 26.1.2.1
Parent bin: External stimuli response > light > UV-A/blue light
Child terms with annotated genes: External stimuli response > light > UV-A/blue light > cryptochrome-mediated photoperception > CRY cryptochrome photoreceptor (2)

External stimuli response > light > UV-A/blue light > cryptochrome-mediated photoperception > CRY cryptochrome photoreceptor (2):
Gasu_05850, Gasu_20740
